EMBL GEMs Pseudovibrio hongkongensis UST20140214 015B: Transport, Outer Membrane Porin
Organism: Pseudovibrio hongkongensis UST20140214 015B
80 reactions and 4 genes.
The model file names no subsystems; reactions are grouped by the subsystem or pathway that their identifiers have in BiGG, VMH, KEGG or MetaCyc, so a group may be only a fragment of its pathway.

- 2',3'-Cyclic AMP [extracellular space] <-> 2',3'-Cyclic AMP [periplasm]. 23cAMP transport via diffusion (extracellular to periplasm), no gene assigned.
- 2',3'-Cyclic CMP [extracellular space] <-> 2',3'-Cyclic CMP [periplasm]. 23cCMP transport via diffusion (extracellular to periplasm), no gene assigned.
- 2',3'-Cyclic GMP [extracellular space] <-> 2',3'-Cyclic GMP [periplasm]. 23cGMP transport via diffusion (extracellular to periplasm), no gene assigned.
- 2',3'-Cyclic UMP [extracellular space] <-> 2',3'-Cyclic UMP [periplasm]. 23cUMP transport via diffusion (extracellular to periplasm), no gene assigned.
- D-Glycerate 2-phosphate [extracellular space] <-> D-Glycerate 2-phosphate [periplasm]. D Glycerate 2 phosphate transport via diffusion extracellular to periplasm, encoded by WP_068317029.1.
- 3 Hydroxyphenylacetic acid [extracellular space] <-> 3 Hydroxyphenylacetic acid [periplasm]. 3 hydroxyphenylacetic acid transport via diffusion extracellular to periplasm, encoded by WP_068310435.1 or WP_068317029.1.
- 3-Phospho-D-glycerate [extracellular space] <-> 3-Phospho-D-glycerate [periplasm]. 3 Phospho D glycerate transport via diffusion extracellular to periplasm, encoded by WP_068317029.1.
- Cis-Aconitate [extracellular space] <-> Cis-Aconitate [periplasm]. Cisaconitat transport via diffusion extracellular to periplasm, encoded by WP_068317029.1.
- Acetate [extracellular space] <-> Acetate [periplasm]. Acetate transport via diffusion (extracellular to periplasm), encoded by WP_068314004.1.
- L-Alanine [extracellular space] <-> L-Alanine [periplasm]. L-alanine transport via diffusion (extracellular to periplasm), no gene assigned.
- N-Acetyl-D-glucosamine(anhydrous)N-Acetylmuramic acid [extracellular space] <-> N-Acetyl-D-glucosamine(anhydrous)N-Acetylmuramic acid [periplasm]. GlcNAc-anhMurNAc transport via diffusion (extracellular to periplasm), no gene assigned.
- L-Arginine [extracellular space] <-> L-Arginine [periplasm]. L-arginine transport via diffusion (extracellular to periplasm), no gene assigned.
- Arsenite [extracellular space] <-> Arsenite [periplasm]. Arsenite transport via diffusion (extracellular to periplasm), no gene assigned.
- L-Aspartate [extracellular space] <-> L-Aspartate [periplasm]. L-aspartate transport via diffusion (extracellular to periplasm), no gene assigned.
- Butyrate (n-C4:0) [extracellular space] <-> Butyrate (n-C4:0) [periplasm]. Butyrate transport via diffusion (extracellular to periplasm), encoded by WP_068314004.1.
- Calcium [extracellular space] <-> Calcium [periplasm]. Calcium (Ca+2) transport via diffusion (extracellular to periplasm) (EC 3.6.3.8), encoded by WP_068314004.1.
- Choline [extracellular space] <-> Choline [periplasm]. Choline transport via diffusion (extracellular to periplasm), no gene assigned.
- Cellobiose [extracellular space] <-> Cellobiose [periplasm]. Cellobiose transport transport via diffusion extracellular to periplasm, encoded by WP_068310435.1 or WP_068317029.1.
- Cellobiose [periplasm] -> Cellobiose [cytosol]. Cellobiose transport via permease, no gene assigned.
- Chloride [extracellular space] <-> Chloride [periplasm]. Chloride (Cl-1) transport via diffusion (extracellular to periplasm), encoded by WP_068314004.1.
- CO2 [extracellular space] <-> CO2 [periplasm]. CO2 transport via diffusion (extracellular to periplasm), encoded by WP_068314004.1.
- Co2+ [extracellular space] <-> Co2+ [periplasm]. Cobalt (Co+2) transport via diffusion (extracellular to periplasm), encoded by WP_068314004.1.
- Cu2+ [extracellular space] <-> Cu2+ [periplasm]. Copper (Cu+2) transport via diffusion (extracellular to periplasm), encoded by WP_068314004.1.
- D-Alanine [extracellular space] <-> D-Alanine [periplasm]. D-Alanine transport via diffusion (extracellular to periplasm), no gene assigned.
- D Arabinose [extracellular space] <-> D Arabinose [periplasm]. D-arabinose transport via diffusion (extracellular to periplasm), encoded by WP_068310435.1 or WP_068317029.1.
- Deoxyribose [extracellular space] <-> Deoxyribose [periplasm]. Deoxyribose transport via diffusion extracellular to periplasm, encoded by WP_068317029.1.
- Ethanol [extracellular space] <-> Ethanol [periplasm]. Ethanol transport via diffusion (extracellular to periplasm), encoded by WP_068314004.1.
- Formaldehyde [extracellular space] <-> Formaldehyde [periplasm]. Formaldehyde transport via diffusion (extracellular to periplasm), no gene assigned.
- Fe2+ [extracellular space] <-> Fe2+ [periplasm]. Iron (II) transport via diffusion (extracellular to periplasm), encoded by WP_068314004.1.
- Fe3+ [extracellular space] <-> Fe3+ [periplasm]. Iron (III) transport via diffusion (extracellular to periplasm), encoded by WP_068314004.1.
- Formamide [extracellular space] <-> Formamide [periplasm]. Formamide transport via diffusion extracellular to periplasm, encoded by WP_068317029.1.
- Formate [extracellular space] <-> Formate [periplasm]. Formate transport via diffusion (extracellular to periplasm), encoded by WP_068314004.1.
- D-Fructose [extracellular space] <-> D-Fructose [periplasm]. D-fructose transport via diffusion (extracellular to periplasm), no gene assigned.
- Sn-Glycero-3-phosphocholine [extracellular space] <-> Sn-Glycero-3-phosphocholine [periplasm]. Glycero-3-phosphocholine transport via diffusion (extracellular to periplasm), no gene assigned.
- Sn-Glycero-3-phospho-1-inositol [extracellular space] <-> Sn-Glycero-3-phospho-1-inositol [periplasm]. Glycero-3-phospho-1-inositol transport via diffusion (extracellular to periplasm), no gene assigned.
- Glycerophosphoserine [extracellular space] <-> Glycerophosphoserine [periplasm]. Glycerophosphserine transport via diffusion (extracellular to periplasm), no gene assigned.
- L-Galactonate [extracellular space] <-> L-Galactonate [periplasm]. L-galactonate transport via diffusion (extracellular to periplasm), no gene assigned.
- D-Glucose [extracellular space] <-> D-Glucose [periplasm]. Glucose transport via diffusion (extracellular to periplasm), no gene assigned.
- D-Glucuronate [extracellular space] <-> D-Glucuronate [periplasm]. D-glucuronat transport via diffusion (extracellular to periplasm), encoded by WP_068314004.1.
- Glycine betaine [extracellular space] <-> Glycine betaine [periplasm]. Glycine betaine transport via diffusion (extracellular to periplasm), no gene assigned.
- Glycerol 2-phosphate [extracellular space] <-> Glycerol 2-phosphate [periplasm]. Glycerol-2-phosphate transport via diffusion (extracellular to periplasm), no gene assigned.
- Glycerol [extracellular space] <-> Glycerol [periplasm]. Glycerol transport via diffusion (extracellular to periplasm), encoded by WP_068314004.1.
- Glycine [extracellular space] <-> Glycine [periplasm]. Glycine transport via diffusion (extracellular to periplasm), no gene assigned.
- H2O [extracellular space] <-> H2O [periplasm]. H2O transport via diffusion (extracellular to periplasm), encoded by WP_068313406.1 or WP_068314004.1 (can also be spontaneous).
- H2 [extracellular space] <-> H2 [periplasm]. Hydrogen transport via diffusion (extracellular to periplasm), encoded by WP_068314004.1.
- L-Histidine [extracellular space] <-> L-Histidine [periplasm]. L-histidine transport via diffusion (extracellular to periplasm), no gene assigned.
- H+ [extracellular space] <-> H+ [periplasm]. Proton transport via diffusion (extracellular to periplasm), encoded by WP_068314004.1.
- Hypoxanthine [extracellular space] <-> Hypoxanthine [periplasm]. Hypoxanthine transport via diffusion (extracellular to periplasm), encoded by WP_068314004.1.
- Isocitrate [extracellular space] <-> Isocitrate [periplasm]. Citrate transport via diffusion extracellular to periplasm, encoded by WP_068317029.1.
- L-Isoleucine [extracellular space] <-> L-Isoleucine [periplasm]. L-isoleucine transport via diffusion (extracellular to periplasm), encoded by WP_068314004.1.
- Indole [extracellular space] <-> Indole [periplasm]. Indole transport via diffusion (extracellular to periplasm), no gene assigned.
- Potassium [extracellular space] <-> Potassium [periplasm]. Potassium transport via diffusion (extracellular to periplasm), encoded by WP_068314004.1.
- L-Leucine [extracellular space] <-> L-Leucine [periplasm]. L-leucine transport via diffusion (extracellular to periplasm), encoded by WP_068314004.1.
- L-Lysine [extracellular space] <-> L-Lysine [periplasm]. L-lysine transport via diffusion (extracellular to periplasm), encoded by WP_068314004.1.
- Methanol [extracellular space] <-> Methanol [periplasm]. Methanol transport via diffusion (extracellular to periplasm), encoded by WP_068314004.1.
- L-Methionine [extracellular space] <-> L-Methionine [periplasm]. L-methionine transport via diffusion (extracellular to periplasm), no gene assigned.
- Magnesium [extracellular space] <-> Magnesium [periplasm]. Magnesium (Mg+2) transport via diffusion (extracellular to periplasm), encoded by WP_068314004.1.
- Mn2+ [extracellular space] <-> Mn2+ [periplasm]. Manganese (Mn+2) transport via diffusion (extracellular to periplasm), encoded by WP_068314004.1.
- Molybdate [extracellular space] <-> Molybdate [periplasm]. Molybdate transport via diffusion (extracellular to periplasm), encoded by WP_068314004.1.
- Sodium [extracellular space] <-> Sodium [periplasm]. Sodium transport via diffusion (extracellular to periplasm), encoded by WP_068314004.1.
- Ammonium [extracellular space] <-> Ammonium [periplasm]. Ammonia transport via diffusion (extracellular to periplasm), encoded by WP_068314004.1 (can also be spontaneous).
- Nickel [extracellular space] <-> Nickel [periplasm]. Nickel transport via diffusion (extracellular to periplasm), encoded by WP_068314004.1.
- Nitrite [extracellular space] <-> Nitrite [periplasm]. Nitrite transport via diffusion (extracellular to periplasm), encoded by WP_068314004.1.
- Nitrate [extracellular space] <-> Nitrate [periplasm]. Nitrate transport via diffusion (extracellular to periplasm), encoded by WP_068314004.1.
- Oxaloacetate [extracellular space] <-> Oxaloacetate [periplasm]. Oxaloacetate transport via diffusion extracellular to periplasm (EC 5.3.2.2), encoded by WP_068317029.1.
- Phosphate [extracellular space] <-> Phosphate [periplasm]. Phosphate transport via diffusion (extracellular to periplasm), encoded by WP_068314004.1.
- Propionate (n-C3:0) [extracellular space] <-> Propionate (n-C3:0) [periplasm]. Propionate transport via diffusion, encoded by WP_068314004.1.
- Phenylpropanoate [extracellular space] <-> Phenylpropanoate [periplasm]. 3-phenylpropionate transport via diffusion (extracellular to periplasm), no gene assigned.
- L-Prolinylglycine [extracellular space] <-> L-Prolinylglycine [periplasm]. L-Prolinylglycine transport via diffusion (extracellular to periplasm), no gene assigned.
- Putrescine [extracellular space] <-> Putrescine [periplasm]. Putrescine transport via diffusion (extracellular to periplasm), no gene assigned.
- Pyruvate [extracellular space] <-> Pyruvate [periplasm]. Pyruvate transport via diffusion (extracellular to periplasm), encoded by WP_068314004.1.
- Raffinose [extracellular space] <-> Raffinose [periplasm]. Raffinose transport transport via diffusion extracellular to periplasm, encoded by WP_068310435.1 or WP_068317029.1.
- Sulfate [extracellular space] <-> Sulfate [periplasm]. Sulfate transport via diffusion (extracellular to periplasm), encoded by WP_068314004.1.
- D-tartrate [extracellular space] <-> D-tartrate [periplasm]. D-tartrate transport via diffusion (extracellular to periplasm), no gene assigned.
- Tetrathionate [extracellular space] <-> Tetrathionate [periplasm]. Tetrathionate transport via diffusion extracellular to periplasm, encoded by WP_068317029.1.
- Trimethylamine N-oxide [extracellular space] <-> Trimethylamine N-oxide [periplasm]. Trimethylamine N-oxide transport via diffusion (extracellular to periplasm), no gene assigned.
- Trimethylamine [extracellular space] <-> Trimethylamine [periplasm]. Trimethylamine transport via diffusion (extracellular to periplasm), no gene assigned.
- Thiosulfate [extracellular space] <-> Thiosulfate [periplasm]. Thiosulfate transport via diffusion (extracellular to periplasm), encoded by WP_068314004.1.
- L-Valine [extracellular space] <-> L-Valine [periplasm]. L-valine transport via diffusion (extracellular to periplasm), encoded by WP_068314004.1.
- Zinc [extracellular space] <-> Zinc [periplasm]. Zinc (Zn+2) transport via diffusion (extracellular to periplasm), encoded by WP_068314004.1.

Genes: WP_068317029.1, WP_068310435.1, WP_068314004.1, WP_068313406.1